fzd5
Organism: Danio rerio
Protein name: Frizzled-5

Ligands in cell-cell communication lists:
1. wnt5a: listed by CellChatDB, ConnectomeDB2025; ncWNT signalling; secreted signaling; KEGG: mmu04310; inferred from the human pair; PMID 11092808, 25605717, 35295855, 37014927, 9054360
2. wnt5b (Protein Wnt-5b): listed by CellChatDB, ConnectomeDB2025; ncWNT signalling; secreted signaling; KEGG: mmu04310; inferred from the human pair; PMID 25605717
3. cthrc1a: listed by ConnectomeDB2025; inferred from the human pair; PMID 18606138
4. sfrp2: listed by ConnectomeDB2025; inferred from the human pair; PMID 28840375
5. wnt1 (Protein Wnt-1): listed by ConnectomeDB2025; inferred from the human pair; PMID 28733458
6. wnt10a (Protein Wnt-10a): listed by ConnectomeDB2025; inferred from the human pair; PMID 28733458
7. wnt10b (Protein Wnt-10b): listed by ConnectomeDB2025; inferred from the human pair; PMID 11092808
8. wnt11 (Protein Wnt-11): listed by CellChatDB; ncWNT signalling; secreted signaling; KEGG: mmu04310
9. wnt11f2: listed by ConnectomeDB2025; inferred from the human pair; PMID 34564708
10. wnt2 (Protein Wnt-2): listed by ConnectomeDB2025; inferred from the human pair; PMID 11092808
11. wnt2bb: listed by ConnectomeDB2025; inferred from the human pair; PMID 21856951
12. wnt3: listed by ConnectomeDB2025; inferred from the human pair; PMID 28733458
13. wnt3a: listed by ConnectomeDB2025; inferred from the human pair; PMID 22753465, 25605717, 28733458, 37014927
14. wnt4: listed by ConnectomeDB2025; inferred from the human pair; PMID 25605717
15. wnt7aa: listed by ConnectomeDB2025; inferred from the human pair; PMID 12857724, 18230341, 28733458
16. wnt7ba: listed by ConnectomeDB2025; inferred from the human pair; PMID 27869803, 28733458
17. wnt8a (Protein Wnt-8a): listed by ConnectomeDB2025; inferred from the human pair; PMID 28733458
18. wnt8b (Protein Wnt-8b): listed by ConnectomeDB2025; inferred from the human pair; PMID 28733458
19. wnt9a: listed by ConnectomeDB2025; inferred from the human pair; PMID 28733458
20. wnt9b: listed by ConnectomeDB2025; inferred from the human pair; PMID 28733458, 30978219